Organism: Dictyostelium discoideum

Inferred computationally, by protein orthology, from the curated human pathway; names of forms and residue numbers follow that pathway's proteins.

Steps (the source gives no order):

(1) CDK4 inhibitors bind CDK4
p-T172-CDK4:CCND + CDK4 inhibitors => p-T172-CDK4:CCND:CDK4 inhibitors
Takes place in: nucleoplasm
Where:
  p-T172-CDK4:CCND = any of p-T172-CDK4:CCND1, p-T172-CDK4:CCND2, p-T172-CDK4:CCND3
  p-T172-CDK4:CCND1 = complex of p-T172-CDK4 (cdk1), Homologues of CCND1
  p-T172-CDK4 (cdk1): with O-phospho-L-threonine at 172
  Homologues of CCND1 = any of cycA(1-295), cycD(1-295)
  p-T172-CDK4:CCND2 = complex of p-T172-CDK4 (cdk1), Homologues of CCND2
  Homologues of CCND2 = any of cycA(1-289), cycD(1-289)
  p-T172-CDK4:CCND3 = complex of p-T172-CDK4 (cdk1), Homologues of CCND3
  Homologues of CCND3 = any of cycA(1-292), cycD(1-292)
  CDK4 inhibitors = any of CDK4 inhibitors (CCND1), CDK4 inhibitors (CCND2), CDK4 inhibitors (CCND3)
  CDK4 inhibitors (CCND1) = any of LY2835219, alvocidib, fascaplysin, G1T38, PD-0332991, R547, RGB-286638, LEE011, P276-00, RO0505124, RO0506220, G1T28, P1446A, SHR6390, K00024, ebvaciclib, milciclib
  LY2835219 = abemaciclib [Guide to Pharmacology:7382]
  alvocidib = alvocidib [Guide to Pharmacology:5680]
  fascaplysin = fascaplysin [Guide to Pharmacology:5969]
  G1T38 = lerociclib [Guide to Pharmacology:10313]
  PD-0332991 = palbociclib [Guide to Pharmacology:7380]
  R547 = R547 [Guide to Pharmacology:5707]
  RGB-286638 = RGB-286638 [Guide to Pharmacology:7744]
  LEE011 = ribociclib [Guide to Pharmacology:7383]
  P276-00 = riviciclib [Guide to Pharmacology:7934]
  RO0505124 = Ro-0505124 [Guide to Pharmacology:8203]
  RO0506220 = Ro-0506220 [PubChem Compound:9933545]
  G1T28 = trilaciclib [Guide to Pharmacology:9626]
  P1446A = voruciclib [Guide to Pharmacology:9923]
  SHR6390 = dalpiciclib [Guide to Pharmacology:11189]
  K00024 = Cdk4 inhibitor [Guide to Pharmacology:5950]
  ebvaciclib = PF-06873600 [Guide to Pharmacology:10426]
  milciclib = milciclib [Guide to Pharmacology:7938]
  CDK4 inhibitors (CCND2) = any of LY2835219, SHR6390, PD-0332991
  CDK4 inhibitors (CCND3) = any of LY2835219, SCH727965, PD-0332991, LEE011, SHR6390
  SCH727965 = dinaciclib [Guide to Pharmacology:7379]
  p-T172-CDK4:CCND:CDK4 inhibitors = any of p-T172-CDK4:CCND1:CDK4 inhibitors (CCND1), p-T172-CDK4:CCND2:CDK4 inhibitors (CCND2), p-T172-CDK4:CCND3:CDK4 inhibitors (CCND3)
  p-T172-CDK4:CCND1:CDK4 inhibitors (CCND1) = complex of CDK4 inhibitors (CCND1), p-T172-CDK4:CCND1
  p-T172-CDK4:CCND2:CDK4 inhibitors (CCND2) = complex of CDK4 inhibitors (CCND2), p-T172-CDK4:CCND2
  p-T172-CDK4:CCND3:CDK4 inhibitors (CCND3) = complex of p-T172-CDK4:CCND3, CDK4 inhibitors (CCND3)
PMID: 25486476, 24919854, 8674031, 28418845, 27146121, 34110834, 27496135, 23807770, 30234987, 26606677, 16476733, 17363486, 31831640, 17121911, 12747775, 30724426, 26826116, 33068248, 29269870, 28578693, 15542782, 10973815
Follows, from another pathway: CDK4/6:CCND complexes are activated by T-loop phosphorylation of CDK4/6

(2) CDK6 inhibitors bind CDK6
p-T177-CDK6:CCND + CDK6 inhibitors => p-T177-CDK6:CCND:CDK6 inhibitors
Takes place in: nucleoplasm
Where:
  p-T177-CDK6:CCND = any of p-T177-CDK6:CCND1, p-T177-CDK6:CCND2, p-T177-CDK6:CCND3
  p-T177-CDK6:CCND1 = complex of p-T177-CDK6 (cdk1), Homologues of CCND1
  p-T177-CDK6 (cdk1): with O-phospho-L-threonine at 177
  p-T177-CDK6:CCND2 = complex of Homologues of CCND2, p-T177-CDK6 (cdk1)
  p-T177-CDK6:CCND3 = complex of p-T177-CDK6 (cdk1), Homologues of CCND3
  CDK6 inhibitors = any of CDK6 inhibitors (CCND1), CDK6 inhibitors (CCND2), CDK6 inhibitors (CCND3)
  CDK6 inhibitors (CCND1) = any of LY2835219, SCH727965, fascaplysin, PD-0332991, LEE011, P1446A, SHR6390, ebvaciclib
  CDK6 inhibitors (CCND2) = any of PD-0332991, LY2835219, SHR6390
  CDK6 inhibitors (CCND3) = any of G1T38, G1T28, SHR6390, PD-0332991, P276-00, LEE011
  p-T177-CDK6:CCND:CDK6 inhibitors = any of p-T177-CDK6:CCND1:CDK6 inhibitors (CCND1), p-T177-CDK6:CCND2:CDK6 inhibitors (CCND2), p-T177-CDK6:CCND3:CDK6 inhibitors (CCND3)
  p-T177-CDK6:CCND1:CDK6 inhibitors (CCND1) = complex of p-T177-CDK6:CCND1, CDK6 inhibitors (CCND1)
  p-T177-CDK6:CCND2:CDK6 inhibitors (CCND2) = complex of CDK6 inhibitors (CCND2), p-T177-CDK6:CCND2
  p-T177-CDK6:CCND3:CDK6 inhibitors (CCND3) = complex of CDK6 inhibitors (CCND3), p-T177-CDK6:CCND3
PMID: 25486476, 24919854, 28418845, 27146121, 34110834, 27496135, 26606677, 17363486, 28607489, 30724426, 26826116, 33068248, 29269870, 28578693, 15542782, 10973815
Follows, from another pathway: CDK4/6:CCND complexes are activated by T-loop phosphorylation of CDK4/6

Participating genes (3): cdk1, cycA, cycD

These steps make up the pathway: Drug-mediated inhibition of CDK4/CDK6 activity
Reactome R-DDI-9754119

Parent pathway: Cyclin D associated events in G1

PMID: 25633797, 29731395, 32346095, 32289274